Organism: Pachysolen tannophilus NRRL Y-2460. Proteins placed by automatic annotation (unreviewed entries).

Sub-pathway: (4-hydroxyphenyl)pyruvate from prephenate (NADP(+) route)
Step 1 of 1: prephenate dehydrogenase (NADP(+)) (EC 1.3.1.13). Genes: PACTADRAFT_47689 (A0A1E4U1R3)
  prephenate + NADP(+) = 3-(4-hydroxyphenyl)pyruvate + CO2 + NADPH [RHEA:21640]

Pathway: L-tyrosine biosynthesis (amino-acid biosynthesis) in Pachysolen tannophilus NRRL Y-2460.
